One subsystem of AGORA2 Oligella urethralis DSM 7531, a genome-scale metabolic model of Oligella urethralis DSM 7531, version 2.01: 5 reactions and 11 genes.
Reactions are grouped by the subsystem they have in other AGORA2 strains.

- (R)-3-hydroxybutanoyl-CoA(4-) + NADP+ ⇌ Acetoacetyl-CoA + H+ + NADPH in the cytoplasm. (R)-3-Hydroxybutanoyl-CoA:NADP+ oxidoreductase, encoded by A3GA_RS0107360 or A3GA_RS0103695.
- Formate + NAD+ → CO2 + NADH in the cytoplasm. Formate Dehydrogenase (EC 1.2.1.2), encoded by A3GA_RS0106460 or A3GA_RS0106465 or A3GA_RS0104045 or A3GA_RS0104050 or A3GA_RS11285.
- CoA + H+ + L-malate ⇌ Acetyl-CoA + glyoxylate + H2O in the cytoplasm. Glyoxylate synthase, reversible (EC 2.3.3.9), encoded by A3GA_RS0104320.
- glyoxylate + H2O + NAD+ → 2 H+ + NADH + oxalate(2-) in the cytoplasm. Glyoxylate Oxidase, encoded by A3GA_RS0101425.
- 2-phosphonatoglycolate(3-) + H2O → glycolate + phosphate in the cytoplasm. Phosphoglycolate Phosphatase (EC 3.1.3.18), encoded by A3GA_RS0104205 or A3GA_RS0100875.

Subsystem: Glyoxylate and dicarboxylate metabolism